Arginine biosynthesis - Rickettsia montanensis
KEGG pathway rmo00220
Organism: Rickettsia montanensis (Prokaryotes > Bacteria > Alphaproteobacteria > Rickettsia)
Genes are placed on KEGG's reference pathway by orthology. The organism may not use every step.
Class: Metabolism > Amino acid metabolism

Reactions
* N-Acetyl-L-glutamate => N-Acetyl-L-glutamate 5-phosphate. ATP + N-Acetyl-L-glutamate <=> ADP + N-Acetyl-L-glutamate 5-phosphate (R02649, EC 2.7.2.8). Catalysed by acetylglutamate kinase: MCI_04895.
* Ammonia => L-Glutamine. ATP + L-Glutamate + Ammonia <=> ADP + Orthophosphate + L-Glutamine (R00253, EC 6.3.1.2). Catalysed by glutamine synthetase: MCI_00445.
* L-Glutamate <=> Ammonia. L-Glutamate + NAD+ + H2O <=> 2-Oxoglutarate + Ammonia + NADH + H+ (R00243, EC 1.4.1.2). Catalysed by glutamate dehydrogenase: MCI_03115.
* 2-Oxoglutarate => L-Glutamate. L-Aspartate + 2-Oxoglutarate <=> Oxaloacetate + L-Glutamate (R00355, EC 2.6.1.1). Catalysed by aspartate aminotransferase: MCI_04800.
